# Phosphonate and phosphinate metabolism - Miscanthus floridulus
KEGG pathway mflo00440
Organism: Miscanthus floridulus (Eukaryotes > Plants > Monocots > Grass family)
The steps and any description are KEGG's general ones. This genome's genes are matched to them by orthology.
Class: Metabolism > Metabolism of other amino acids

Reactions
- 2-Aminoethylphosphonate => CMP-2-aminoethylphosphonate. CTP + 2-Aminoethylphosphonate <=> Diphosphate + CMP-2-aminoethylphosphonate (R04247, EC 2.7.7.14). Catalysed by ethanolamine-phosphate cytidylyltransferase: 136471940, 136476264, 136483348, 136483461, 136486138, 136499229, 136520455.
- CMP-2-aminoethylphosphonate => Diacylglyceryl-2-aminoethylphosphonate. CMP-2-aminoethylphosphonate + 1,2-Diacyl-sn-glycerol <=> CMP + Diacylglyceryl-2-aminoethylphosphonate (R04920, EC 2.7.8.1). Catalysed by ethanolaminephosphotransferase: 136466534, 136475548, 136521027, 136521057, 136527366, 136527421.
- N-Trimethyl-2-aminoethylphosphonate => CMP-N-trimethyl-2-aminoethylphosphonate. CTP + N-Trimethyl-2-aminoethylphosphonate <=> Diphosphate + CMP-N-trimethyl-2-aminoethylphosphonate (R02590, EC 2.7.7.15). Catalysed by choline-phosphate cytidylyltransferase: 136466700, 136471192, 136472130, 136475875, 136491881, 136501551, 136501576, 136539265, 136539314.
